DTTP biosynthesis in Pseudomonas sihuiensis

Class: Pyrimidine metabolism. Proteins placed by automatic annotation (unreviewed entries).

Member: thymidylate synthase (EC 2.1.1.45). Genes: thyA (SAMN05216363_3464, A0A1H2MJJ4)
  dUMP + (6R)-5,10-methylene-5,6,7,8-tetrahydrofolate = 7,8-dihydrofolate + dTMP [RHEA:12104]
